Limonene and pinene degradation - Leifsonia shinshuensis
KEGG pathway lse00903
Organism: Leifsonia shinshuensis (Prokaryotes > Bacteria > Actinomycetota > Leifsonia)
Projected from a reference pathway through KEGG orthologs, so not all of it need apply to this organism.
Only part of this genome's gene assignments is listed here.
Class: Metabolism > Metabolism of terpenoids and polyketides

Reactions:
* Perillyl aldehyde => Perillic acid. Perillyl aldehyde + H2O + NAD+ <=> Perillic acid + NADH + H+ (R06366, EC 1.2.1.3). Catalysed by aldehyde dehydrogenase (NAD+): F1C12_06055, F1C12_06295.
